# Glyoxylate and dicarboxylate metabolism - Sulfuriferula sp. AH1
KEGG pathway sulf00630
Organism: Sulfuriferula sp. AH1 (Prokaryotes > Bacteria > Betaproteobacteria > Sulfuriferula)
Genes are placed on KEGG's reference pathway by orthology. The organism may not use every step.
Class: Metabolism > Carbohydrate metabolism

[Photorespiration (module M00532, partly present)]
1) D-Ribulose 1,5-bisphosphate => 2-Phosphoglycolate + 3-Phospho-D-glycerate. D-Ribulose 1,5-bisphosphate + Oxygen <=> 3-Phospho-D-glycerate + 2-Phosphoglycolate (R03140, EC 4.1.1.39). Catalysed by ribulose-bisphosphate carboxylase large chain: rbcL (CAP31_03100), rbcL (CAP31_04720), CAP31_03465; ribulose-bisphosphate carboxylase small chain: CAP31_03105, CAP31_04715.
2) 2-Phosphoglycolate => Glycolate. 2-Phosphoglycolate + H2O <=> Glycolate + Orthophosphate (R01334, EC 3.1.3.18). Catalysed by phosphoglycolate phosphatase: CAP31_02070, CAP31_06400, CAP31_07190.
3) Glycolate + Oxygen <=> Glyoxylate + Hydrogen peroxide (R00475, EC 1.1.3.15). Catalysed by glycolate dehydrogenase FAD-linked subunit: CAP31_04940; glycolate dehydrogenase FAD-binding subunit: CAP31_04945; glycolate dehydrogenase iron-sulfur subunit: CAP31_04950.
4) Hydrogen peroxide => Oxygen. 2 Hydrogen peroxide <=> Oxygen + 2 H2O (R00009, EC 1.11.1.6). Catalysed by catalase: CAP31_09940, CAP31_10705.
5) From the product of step 3: Glyoxylate + L-Glutamate => 2-Oxoglutarate + Glycine. Glycine + 2-Oxoglutarate <=> Glyoxylate + L-Glutamate (R00372, EC 2.6.1.44). Catalysed by alanine-glyoxylate transaminase / serine-glyoxylate transaminase / serine-pyruvate transaminase: CAP31_01090.
  Alternative to step 5: Glyoxylate => Glycine. L-Alanine + Glyoxylate <=> Pyruvate + Glycine (R00369, EC 2.6.1.44). Catalysed by alanine-glyoxylate transaminase / serine-glyoxylate transaminase / serine-pyruvate transaminase: CAP31_01090.
6) Glycine => L-Serine. 5,10-Methylenetetrahydrofolate + Glycine + H2O <=> Tetrahydrofolate + L-Serine (R00945, EC 2.1.2.1). Catalysed by glycine hydroxymethyltransferase: glyA (CAP31_11550).
7) L-Serine + Glyoxylate <=> Hydroxypyruvate + Glycine (R00588, EC 2.6.1.45). Catalysed by alanine-glyoxylate transaminase / serine-glyoxylate transaminase / serine-pyruvate transaminase: CAP31_01090.
8) Hydroxypyruvate => D-Glycerate. Reaction R01388 or R01392. No gene is listed for this step.
9) D-Glycerate => 3-Phospho-D-glycerate. Reaction R01514. No gene is listed for this step.
10) From the product of step 7: Glycine => Ammonia. Glycine + Tetrahydrofolate + NAD+ <=> 5,10-Methylenetetrahydrofolate + Ammonia + CO2 + NADH + H+ (R01221, EC 1.4.1.27). Catalysed by glycine cleavage system P protein (glycine dehydrogenase) subunit 1: CAP31_14270; glycine cleavage system P protein (glycine dehydrogenase) subunit 2: CAP31_14265; dihydrolipoyl dehydrogenase: CAP31_06315, CAP31_12995; glycine cleavage system T protein (aminomethyltransferase): CAP31_14280; glycine cleavage system H protein: CAP31_09955, CAP31_14275, CAP31_01870, CAP31_01880.

[Further reactions]
  Acetyl-CoA + Oxaloacetate <=> Citrate. Citrate + CoA <=> Acetyl-CoA + H2O + Oxaloacetate (R00351, EC 2.3.3.1). Catalysed by citrate synthase: CAP31_05745.
  Citrate <=> cis-Aconitate. Citrate <=> cis-Aconitate + H2O (R01325, EC 4.2.1.3). Catalysed by aconitate hydratase: CAP31_05550.
  cis-Aconitate <=> Isocitrate. Isocitrate <=> cis-Aconitate + H2O (R01900, EC 4.2.1.3). Catalysed by aconitate hydratase: CAP31_05550.
  Formate <=> CO2. Formate + NAD+ <=> H+ + CO2 + NADH (R00519, EC 1.17.1.9). Catalysed by formate dehydrogenase major subunit: CAP31_07135, CAP31_07140; formate dehydrogenase iron-sulfur subunit: CAP31_07130; formate dehydrogenase subunit gamma: CAP31_07125.
  Glycolate => Glyoxylate. Glycolate + Acceptor <=> Glyoxylate + Reduced acceptor (R00476, EC 1.1.99.14). Catalysed by glycolate dehydrogenase FAD-linked subunit: CAP31_04940; glycolate dehydrogenase FAD-binding subunit: CAP31_04945; glycolate dehydrogenase iron-sulfur subunit: CAP31_04950.
  L-Glutamate => L-Glutamine. ATP + L-Glutamate + Ammonia <=> ADP + Orthophosphate + L-Glutamine (R00253, EC 6.3.1.2). Catalysed by glutamine synthetase: CAP31_06905, CAP31_05935.
  Acetate => Acetyl-CoA. ATP + Acetate + CoA <=> AMP + Diphosphate + Acetyl-CoA (R00235, EC 6.2.1.1). Catalysed by acetyl-CoA synthetase: CAP31_04890.
  N-Formylderivatives => Formate. 10-Formyltetrahydrofolate + H2O <=> Formate + Tetrahydrofolate (R00944, EC 3.5.1.10). Catalysed by formyltetrahydrofolate deformylase: CAP31_09785, CAP31_06880.
  N-Formylderivatives => Formate. L-Formylkynurenine + H2O <=> Formate + L-Kynurenine (R01959, EC 3.5.1.9). Catalysed by arylformamidase: CAP31_02705.

[Modules complete in this genome]
  Glycine cleavage system (M00621)
